Ligases: forming carbon-oxygen bonds (EC 6.1) in the metabolic network rhea_PROMA of Prochlorococcus marinus (strain SARG / CCMP1375 / SS120)

- tyrosine--tRNA ligase: tRNA(Tyr) + ATP + L-tyrosine <=> diphosphate + AMP + L-Tyrosyl-tRNA(Tyr) [generic compartment 1]. Genes: Pro_1410. EC 6.1.1.1
- valine--tRNA ligase: tRNA(Val) + L-valine + ATP <=> diphosphate + AMP + L-Valyl-tRNA(Val) [generic compartment 1]. Genes: Pro_1844. EC 6.1.1.9
- isoleucine--tRNA ligase: tRNA(Ile) + L-isoleucine + ATP <=> diphosphate + AMP + L-Isoleucyl-tRNA(Ile) [generic compartment 1]. Genes: Pro_0268. EC 6.1.1.5
- leucine--tRNA ligase: tRNA(Leu) + L-leucine + ATP <=> diphosphate + AMP + L-Leucyl-tRNA(Leu) [generic compartment 1]. Genes: Pro_0947. EC 6.1.1.4
- serine--tRNA ligase: tRNA(Ser) + ATP + L-serine <=> L-seryl-tRNA(Ser) + diphosphate + AMP [generic compartment 1]. Genes: Pro_1304. EC 6.1.1.11
- alanine--tRNA ligase: tRNA(Ala) + L-alanine + ATP <=> diphosphate + AMP + L-Alanyl-tRNA(Ala) [generic compartment 1]. Genes: Pro_0048. EC 6.1.1.7
- proline--tRNA ligase: tRNA(Pro) + L-proline + ATP <=> diphosphate + AMP + L-Prolyl-tRNA(Pro) [generic compartment 1]. Genes: Pro_0508. EC 6.1.1.15
- glycine--tRNA ligase: tRNA(Gly) + ATP + glycine <=> diphosphate + AMP + Glycyl-tRNA(Gly) [generic compartment 1]. Genes: Pro_1268. EC 6.1.1.14
- histidine--tRNA ligase: tRNA(His) + L-histidine + ATP <=> diphosphate + AMP + L-Histidyl-tRNA(His) [generic compartment 1]. Genes: Pro_0779. EC 6.1.1.21
- cysteine--tRNA ligase: tRNA(Cys) + ATP + L-cysteine <=> diphosphate + AMP + L-Cysteinyl-tRNA(Cys) [generic compartment 1]. Genes: Pro_1235. EC 6.1.1.16
- aspartate--tRNA(Asn) ligase: tRNA(Asx) + L-aspartate + ATP <=> L-aspartyl-tRNA(Asx) + diphosphate + AMP [generic compartment 1]. Genes: Pro_1852. EC 6.1.1.23
- phenylalanine--tRNA ligase: tRNA(Phe) + ATP + L-phenylalanine <=> diphosphate + AMP + L-Phenylalanyl-tRNA(Phe) [generic compartment 1]. Genes: Pro_1344 or Pro_0966. EC 6.1.1.20
- arginine--tRNA ligase: tRNA(Arg) + ATP + L-arginine <=> diphosphate + AMP + L-Arginyl-tRNA(Arg) [generic compartment 1]. Genes: Pro_0212. EC 6.1.1.19
- lysine--tRNA ligase: L-lysyl-tRNA(Lys) + diphosphate + AMP <=> tRNA(Lys) + L-lysine + ATP [generic compartment 1]. Genes: Pro_1779. EC 6.1.1.6
- glutamate--tRNA ligase: tRNA(Glu) + ATP + L-glutamate <=> diphosphate + AMP + L-Glutamyl-tRNA(Glu) [generic compartment 1]. Genes: Pro_0471. EC 6.1.1.17
- tryptophan--tRNA ligase: tRNA(Trp) + L-tryptophan + ATP <=> diphosphate + AMP + L-Tryptophanyl-tRNA(Trp) [generic compartment 1]. Genes: Pro_1063. EC 6.1.1.2
- threonine--tRNA ligase: tRNA(Thr) + ATP + L-threonine <=> diphosphate + AMP + L-Threonyl-tRNA(Thr) [generic compartment 1]. Genes: Pro_1064. EC 6.1.1.3
- serine--tRNA ligase: tRNA(Sec) + ATP + L-serine <=> L-seryl-tRNA(Sec) + diphosphate + AMP [generic compartment 1]. Genes: Pro_1304. EC 6.1.1.11
